Rsa1.0_03315.1_g00001.1 targets
Raphanus sativus, PlantRegMap

Method: promoter motif matches that lie in conserved elements or pass the FunTFBS conservation filter

Targets with a functional binding site (FunTFBS) (33):
Rsa1.0_00071.1_g00029.1, Rsa1.0_04352.1_g00002.1, Rsa1.0_00553.1_g00005.1, Rsa1.0_01023.1_g00008.1, Rsa1.0_03771.1_g00001.1, Rsa1.0_00693.1_g00015.1, Rsa1.0_04061.1_g00001.1, Rsa1.0_01995.1_g00002.1, Rsa1.0_01926.1_g00007.1, Rsa1.0_04317.1_g00002.1, Rsa1.0_00434.1_g00012.1, Rsa1.0_02493.1_g00005.1, Rsa1.0_01722.1_g00005.1, Rsa1.0_00099.1_g00002.1, Rsa1.0_00301.1_g00037.1, Rsa1.0_00099.1_g00003.1, Rsa1.0_01607.1_g00006.1, Rsa1.0_03105.1_g00002.1, Rsa1.0_02385.1_g00006.1, Rsa1.0_00861.1_g00006.1, Rsa1.0_00128.1_g00010.1, Rsa1.0_00494.1_g00002.1, Rsa1.0_03771.1_g00002.1, Rsa1.0_01907.1_g00002.1, Rsa1.0_00075.1_g00021.1,
Rsa1.0_01283.1_g00005.1, Rsa1.0_01326.1_g00004.1, Rsa1.0_00552.1_g00005.1, Rsa1.0_00092.1_g00057.1, Rsa1.0_06227.1_g00001.1, Rsa1.0_01123.1_g00007.1, Rsa1.0_04233.1_g00001.1, Rsa1.0_01123.1_g00006.1

Targets with a motif in a conserved element (352):
Rsa1.0_07010.1_g00002.1, Rsa1.0_00782.1_g00007.1, Rsa1.0_03271.1_g00002.1, Rsa1.0_00171.1_g00010.1, Rsa1.0_01707.1_g00003.1, Rsa1.0_00805.1_g00010.1, Rsa1.0_01559.1_g00010.1, Rsa1.0_00044.1_g00046.1, Rsa1.0_03362.1_g00002.1, Rsa1.0_05383.1_g00003.1, Rsa1.0_04794.1_g00004.1, Rsa1.0_00016.1_g00076.1, Rsa1.0_02996.1_g00004.1, Rsa1.0_02197.1_g00002.1, Rsa1.0_02228.1_g00010.1, Rsa1.0_00278.1_g00029.1, Rsa1.0_01497.1_g00005.1, Rsa1.0_02707.1_g00004.1, Rsa1.0_00055.1_g00043.1, Rsa1.0_06570.1_g00003.1, Rsa1.0_00552.1_g00023.1, Rsa1.0_01011.1_g00003.1, Rsa1.0_01257.1_g00005.1, Rsa1.0_00100.1_g00004.1, Rsa1.0_02707.1_g00005.1,
Rsa1.0_03258.1_g00003.1, Rsa1.0_00422.1_g00019.1, Rsa1.0_00037.1_g00016.1, Rsa1.0_00046.1_g00030.1, Rsa1.0_00556.1_g00036.1, Rsa1.0_04783.1_g00001.1, Rsa1.0_00782.1_g00006.1, Rsa1.0_00008.1_g00007.1, Rsa1.0_03786.1_g00003.1, Rsa1.0_01097.1_g00008.1, Rsa1.0_01200.1_g00008.1, Rsa1.0_00374.1_g00016.1, Rsa1.0_01476.1_g00011.1, Rsa1.0_00070.1_g00002.1, Rsa1.0_03545.1_g00004.1, Rsa1.0_00757.1_g00011.1, Rsa1.0_00189.1_g00008.1, Rsa1.0_01234.1_g00006.1, Rsa1.0_03898.1_g00008.1, Rsa1.0_00131.1_g00053.1, Rsa1.0_00377.1_g00013.1, Rsa1.0_00001.1_g00050.1, Rsa1.0_05280.1_g00003.1, Rsa1.0_00384.1_g00001.1, Rsa1.0_00424.1_g00002.1,
Rsa1.0_00017.1_g00016.1, Rsa1.0_00239.1_g00008.1, Rsa1.0_00931.1_g00005.1, Rsa1.0_02030.1_g00004.1, Rsa1.0_00248.1_g00001.1, Rsa1.0_03853.1_g00005.1, Rsa1.0_00190.1_g00016.1, Rsa1.0_00244.1_g00012.1, Rsa1.0_00753.1_g00005.1, Rsa1.0_01507.1_g00005.1, Rsa1.0_03319.1_g00004.1, Rsa1.0_06417.1_g00001.1, Rsa1.0_02050.1_g00002.1, Rsa1.0_00296.1_g00010.1, Rsa1.0_01887.1_g00006.1, Rsa1.0_01634.1_g00001.1, Rsa1.0_02184.1_g00003.1, Rsa1.0_00720.1_g00009.1, Rsa1.0_01730.1_g00003.1, Rsa1.0_01281.1_g00009.1, Rsa1.0_05130.1_g00004.1, Rsa1.0_00464.1_g00016.1, Rsa1.0_00042.1_g00025.1, Rsa1.0_00522.1_g00016.1, Rsa1.0_00786.1_g00009.1,
Rsa1.0_01401.1_g00009.1, Rsa1.0_00286.1_g00013.1, Rsa1.0_06083.1_g00002.1, Rsa1.0_00127.1_g00028.1, Rsa1.0_00464.1_g00017.1, Rsa1.0_00185.1_g00005.1, Rsa1.0_01049.1_g00009.1, Rsa1.0_00215.1_g00003.1, Rsa1.0_00231.1_g00008.1, Rsa1.0_02605.1_g00007.1, Rsa1.0_02628.1_g00006.1, Rsa1.0_06286.1_g00001.1, Rsa1.0_00016.1_g00060.1, Rsa1.0_00725.1_g00004.1, Rsa1.0_00083.1_g00034.1, Rsa1.0_00010.1_g00019.1, Rsa1.0_00244.1_g00015.1, Rsa1.0_00001.1_g00018.1, Rsa1.0_00675.1_g00003.1, Rsa1.0_00566.1_g00005.1, Rsa1.0_00101.1_g00053.1, Rsa1.0_02198.1_g00006.1, Rsa1.0_03601.1_g00003.1, Rsa1.0_05346.1_g00004.1, Rsa1.0_01355.1_g00004.1,
Rsa1.0_01504.1_g00013.1, Rsa1.0_01571.1_g00002.1, Rsa1.0_03083.1_g00002.1, Rsa1.0_00158.1_g00002.1, Rsa1.0_00805.1_g00011.1, Rsa1.0_01571.1_g00004.1, Rsa1.0_01361.1_g00004.1, Rsa1.0_00546.1_g00018.1, Rsa1.0_02064.1_g00013.1, Rsa1.0_00596.1_g00007.1, Rsa1.0_00481.1_g00014.1, Rsa1.0_02400.1_g00003.1, Rsa1.0_04318.1_g00002.1, Rsa1.0_00238.1_g00018.1, Rsa1.0_04697.1_g00004.1, Rsa1.0_01656.1_g00006.1, Rsa1.0_01009.1_g00009.1, Rsa1.0_00827.1_g00009.1, Rsa1.0_04005.1_g00003.1, Rsa1.0_06615.1_g00001.1, Rsa1.0_02050.1_g00001.1, Rsa1.0_03944.1_g00003.1, Rsa1.0_00005.1_g00017.1, Rsa1.0_04588.1_g00005.1, Rsa1.0_00181.1_g00024.1,
Rsa1.0_00179.1_g00062.1, Rsa1.0_00473.1_g00014.1, Rsa1.0_00643.1_g00010.1, Rsa1.0_01257.1_g00004.1, Rsa1.0_02007.1_g00002.1, Rsa1.0_00036.1_g00035.1, Rsa1.0_00008.1_g00054.1, Rsa1.0_03661.1_g00003.1, Rsa1.0_00047.1_g00002.1, Rsa1.0_01360.1_g00006.1, Rsa1.0_01954.1_g00005.1, Rsa1.0_06597.1_g00002.1, Rsa1.0_00323.1_g00002.1, Rsa1.0_00306.1_g00008.1, Rsa1.0_02029.1_g00003.1, Rsa1.0_00231.1_g00007.1, Rsa1.0_00179.1_g00048.1, Rsa1.0_06547.1_g00001.1, Rsa1.0_00001.1_g00076.1, Rsa1.0_00157.1_g00046.1, Rsa1.0_00688.1_g00008.1, Rsa1.0_00067.1_g00020.1, Rsa1.0_00529.1_g00001.1, Rsa1.0_02735.1_g00002.1, Rsa1.0_00810.1_g00003.1,
Rsa1.0_03796.1_g00003.1, Rsa1.0_02173.1_g00002.1, Rsa1.0_01865.1_g00007.1, Rsa1.0_00397.1_g00001.1, Rsa1.0_00065.1_g00013.1, Rsa1.0_05339.1_g00003.1, Rsa1.0_00144.1_g00016.1, Rsa1.0_01091.1_g00010.1, Rsa1.0_01724.1_g00006.1, Rsa1.0_03885.1_g00005.1, Rsa1.0_01559.1_g00011.1, Rsa1.0_00275.1_g00022.1, Rsa1.0_00940.1_g00010.1, Rsa1.0_03413.1_g00003.1, Rsa1.0_00121.1_g00039.1, Rsa1.0_00246.1_g00024.1, Rsa1.0_00664.1_g00004.1, Rsa1.0_00552.1_g00013.1, Rsa1.0_00037.1_g00029.1, Rsa1.0_02207.1_g00003.1, Rsa1.0_02984.1_g00003.1, Rsa1.0_00333.1_g00015.1, Rsa1.0_00237.1_g00015.1, Rsa1.0_00198.1_g00033.1, Rsa1.0_00277.1_g00014.1,
Rsa1.0_00392.1_g00007.1, Rsa1.0_01908.1_g00001.1, Rsa1.0_00514.1_g00007.1, Rsa1.0_00104.1_g00008.1, Rsa1.0_02192.1_g00003.1, Rsa1.0_00531.1_g00001.1, Rsa1.0_00273.1_g00021.1, Rsa1.0_02496.1_g00009.1, Rsa1.0_00001.1_g00047.1, Rsa1.0_00193.1_g00006.1, Rsa1.0_02890.1_g00001.1, Rsa1.0_02400.1_g00001.1, Rsa1.0_00947.1_g00001.1, Rsa1.0_02269.1_g00008.1, Rsa1.0_00602.1_g00001.1, Rsa1.0_03843.1_g00003.1, Rsa1.0_00602.1_g00010.1, Rsa1.0_04857.1_g00002.1, Rsa1.0_01109.1_g00008.1, Rsa1.0_00562.1_g00014.1, Rsa1.0_00001.1_g00051.1, Rsa1.0_00546.1_g00017.1, Rsa1.0_00006.1_g00020.1, Rsa1.0_00449.1_g00012.1, Rsa1.0_00786.1_g00008.1,
Rsa1.0_00158.1_g00001.1, Rsa1.0_02082.1_g00004.1, Rsa1.0_00366.1_g00006.1, Rsa1.0_00070.1_g00032.1, Rsa1.0_01634.1_g00012.1, Rsa1.0_00018.1_g00035.1, Rsa1.0_00744.1_g00004.1, Rsa1.0_00296.1_g00011.1, Rsa1.0_00006.1_g00035.1, Rsa1.0_06053.1_g00001.1, Rsa1.0_03083.1_g00003.1, Rsa1.0_06083.1_g00003.1, Rsa1.0_00221.1_g00002.1, Rsa1.0_01081.1_g00034.1, Rsa1.0_01707.1_g00002.1, Rsa1.0_00251.1_g00019.1, Rsa1.0_03074.1_g00005.1, Rsa1.0_03556.1_g00002.1, Rsa1.0_01376.1_g00005.1, Rsa1.0_03253.1_g00004.1, Rsa1.0_01104.1_g00022.1, Rsa1.0_01241.1_g00003.1, Rsa1.0_00096.1_g00033.1, Rsa1.0_00213.1_g00014.1, Rsa1.0_00098.1_g00031.1,
Rsa1.0_00403.1_g00008.1, Rsa1.0_02621.1_g00010.1, Rsa1.0_02184.1_g00002.1, Rsa1.0_00016.1_g00077.1, Rsa1.0_00273.1_g00020.1, Rsa1.0_00291.1_g00010.1, Rsa1.0_01236.1_g00001.1, Rsa1.0_03581.1_g00002.1, Rsa1.0_00067.1_g00024.1, Rsa1.0_04428.1_g00003.1, Rsa1.0_00514.1_g00002.1, Rsa1.0_00025.1_g00003.1, Rsa1.0_00156.1_g00003.1, Rsa1.0_00006.1_g00015.1, Rsa1.0_01937.1_g00011.1, Rsa1.0_00296.1_g00012.1, Rsa1.0_00539.1_g00004.1, Rsa1.0_00965.1_g00008.1, Rsa1.0_04817.1_g00003.1, Rsa1.0_01117.1_g00008.1, Rsa1.0_00533.1_g00013.1, Rsa1.0_05474.1_g00003.1, Rsa1.0_00264.1_g00014.1, Rsa1.0_00970.1_g00005.1, Rsa1.0_02811.1_g00006.1,
Rsa1.0_00364.1_g00003.1, Rsa1.0_00075.1_g00004.1, Rsa1.0_00467.1_g00009.1, Rsa1.0_00062.1_g00025.1, Rsa1.0_00248.1_g00012.1, Rsa1.0_03545.1_g00005.1, Rsa1.0_01529.1_g00006.1, Rsa1.0_00201.1_g00019.1, Rsa1.0_00653.1_g00004.1, Rsa1.0_00100.1_g00027.1, Rsa1.0_03114.1_g00001.1, Rsa1.0_05398.1_g00003.1, Rsa1.0_01360.1_g00005.1, Rsa1.0_06013.1_g00002.1, Rsa1.0_01247.1_g00007.1, Rsa1.0_00183.1_g00011.1, Rsa1.0_02937.1_g00003.1, Rsa1.0_00900.1_g00005.1, Rsa1.0_00816.1_g00016.1, Rsa1.0_00075.1_g00032.1, Rsa1.0_00449.1_g00007.1, Rsa1.0_01682.1_g00003.1, Rsa1.0_00237.1_g00002.1, Rsa1.0_00026.1_g00052.1, Rsa1.0_00222.1_g00009.1,
Rsa1.0_01339.1_g00010.1, Rsa1.0_00222.1_g00020.1, Rsa1.0_00707.1_g00025.1, Rsa1.0_01176.1_g00004.1, Rsa1.0_00451.1_g00044.1, Rsa1.0_02926.1_g00003.1, Rsa1.0_02817.1_g00004.1, Rsa1.0_00716.1_g00004.1, Rsa1.0_01921.1_g00009.1, Rsa1.0_00514.1_g00003.1, Rsa1.0_00383.1_g00033.1, Rsa1.0_02082.1_g00005.1, Rsa1.0_00566.1_g00006.1, Rsa1.0_00412.1_g00007.1, Rsa1.0_03953.1_g00002.1, Rsa1.0_00829.1_g00019.1, Rsa1.0_01727.1_g00007.1, Rsa1.0_00883.1_g00010.1, Rsa1.0_00552.1_g00022.1, Rsa1.0_00323.1_g00003.1, Rsa1.0_00206.1_g00012.1, Rsa1.0_01124.1_g00008.1, Rsa1.0_00097.1_g00007.1, Rsa1.0_00190.1_g00052.1, Rsa1.0_00064.1_g00045.1,
Rsa1.0_04961.1_g00003.1, Rsa1.0_02949.1_g00003.1, Rsa1.0_03319.1_g00003.1, Rsa1.0_00926.1_g00015.1, Rsa1.0_05051.1_g00003.1, Rsa1.0_00116.1_g00014.1, Rsa1.0_02625.1_g00003.1, Rsa1.0_00902.1_g00004.1, Rsa1.0_00890.1_g00011.1, Rsa1.0_03545.1_g00003.1, Rsa1.0_00632.1_g00005.1, Rsa1.0_00278.1_g00030.1, Rsa1.0_01136.1_g00008.1, Rsa1.0_00744.1_g00005.1, Rsa1.0_00201.1_g00042.1, Rsa1.0_00258.1_g00001.1, Rsa1.0_00323.1_g00033.1, Rsa1.0_00778.1_g00016.1, Rsa1.0_01502.1_g00007.1, Rsa1.0_01964.1_g00006.1, Rsa1.0_00302.1_g00018.1, Rsa1.0_00978.1_g00001.1, Rsa1.0_02625.1_g00004.1, Rsa1.0_04867.1_g00003.1, Rsa1.0_00533.1_g00014.1,
Rsa1.0_03177.1_g00005.1, Rsa1.0_00800.1_g00021.1, Rsa1.0_03028.1_g00004.1, Rsa1.0_02195.1_g00004.1, Rsa1.0_01078.1_g00019.1, Rsa1.0_00926.1_g00014.1, Rsa1.0_00394.1_g00003.1, Rsa1.0_00861.1_g00002.1, Rsa1.0_01424.1_g00003.1, Rsa1.0_00364.1_g00002.1, Rsa1.0_00965.1_g00009.1, Rsa1.0_00288.1_g00021.1, Rsa1.0_00965.1_g00007.1, Rsa1.0_00653.1_g00005.1, Rsa1.0_00556.1_g00022.1, Rsa1.0_00305.1_g00025.1, Rsa1.0_00307.1_g00011.1, Rsa1.0_01949.1_g00008.1, Rsa1.0_00288.1_g00020.1, Rsa1.0_01682.1_g00009.1, Rsa1.0_03853.1_g00006.1, Rsa1.0_03655.1_g00002.1, Rsa1.0_05837.1_g00001.1, Rsa1.0_00055.1_g00002.1, Rsa1.0_00178.1_g00011.1,
Rsa1.0_00602.1_g00008.1, Rsa1.0_00245.1_g00010.1
